Glutathione metabolism - Lactobacillus gasseri ATCC 33323
KEGG pathway lga00480
Organism: Lactobacillus gasseri ATCC 33323 (Prokaryotes > Bacteria > Bacilli > Lactobacillus)
Derived from the reference map by orthology, which does not show that the pathway is active here.
Class: Metabolism > Metabolism of other amino acids

[Reactions]
- NADPH + Glutathione disulfide => NADP+ + Glutathione. 2 Glutathione + NADP+ <=> Glutathione disulfide + NADPH + H+ (R00115, EC 1.8.1.7). Catalysed by glutathione reductase (NADPH): LGAS_0040.
- Cys-Gly => Glycine + L-Cysteine. Cys-Gly + H2O <=> L-Cysteine + Glycine (R00899, EC 3.4.11.2). Catalysed by aminopeptidase N: LGAS_0715.
- R-S-Cysteinylglycine => S-Substituted L-cysteine + Glycine. R-S-Cysteinylglycine + H2O <=> S-Substituted L-cysteine + Glycine (R04951, EC 3.4.11.2). Catalysed by aminopeptidase N: LGAS_0715.
- NADP+ => NADPH. 6-Phospho-D-gluconate + NADP+ <=> D-Ribulose 5-phosphate + CO2 + NADPH + H+ (R01528, EC 1.1.1.44). Catalysed by 6-phosphogluconate dehydrogenase: LGAS_1892.
- NADP+ => NADPH. beta-D-Glucose 6-phosphate + NADP+ <=> D-Glucono-1,5-lactone 6-phosphate + NADPH + H+ (R02736, EC 1.1.1.363, 1.1.1.49). Catalysed by glucose-6-phosphate 1-dehydrogenase: LGAS_0417.
- L-Ornithine => Putrescine. L-Ornithine <=> Putrescine + CO2 (R00670, EC 4.1.1.17). Catalysed by ornithine decarboxylase: LGAS_1881.
